Organism: Mycolicibacterium chubuense NBB4. Proteins placed by automatic annotation (unreviewed entries).

Sub-pathway: succinyl-CoA from 2-oxoglutarate (dehydrogenase route)
Step 1 of 1: dihydrolipoyllysine-residue succinyltransferase (EC 2.3.1.61); oxoglutarate dehydrogenase (succinyl-transferring) (EC 1.2.4.2); 2-hydroxy-3-oxoadipate synthase (EC 2.2.1.5); 2-oxoglutarate decarboxylase (EC 4.1.1.71). Genes: Mycch_3880 (I4BMU8)
  N(6)-[(R)-dihydrolipoyl]-L-lysyl-[protein] + succinyl-CoA = N(6)-[(R)-S(8)-succinyldihydrolipoyl]-L-lysyl-[protein] + CoA [RHEA:15213]
  N(6)-[(R)-lipoyl]-L-lysyl-[protein] + 2-oxoglutarate + H(+) = N(6)-[(R)-S(8)-succinyldihydrolipoyl]-L-lysyl-[protein] + CO2 [RHEA:12188]
  glyoxylate + 2-oxoglutarate + H(+) = 2-hydroxy-3-oxoadipate + CO2 [RHEA:14341]
  2-oxoglutarate + H(+) = succinate semialdehyde + CO2 [RHEA:10524]

Sub-pathway: succinate from succinyl-CoA (ligase route)
Step 1 of 1: succinate--CoA ligase (ADP-forming) (EC 6.2.1.5); succinate--CoA ligase (GDP-forming) (EC 6.2.1.4). Genes: sucD (Mycch_4264, I4BNX1), sucC (Mycch_4265, I4BNX2)
  succinate + ATP + CoA = succinyl-CoA + ADP + phosphate [RHEA:17661]
  GTP + succinate + CoA = succinyl-CoA + GDP + phosphate [RHEA:22120]

Sub-pathway: fumarate from succinate (eukaryal route)
Step 1 of 1: succinate dehydrogenase (EC 1.3.5.1). Genes: Mycch_1198 (I4BFE9)
  a quinone + succinate = fumarate + a quinol [RHEA:40523]

Sub-pathway: (S)-malate from fumarate
Step 1 of 1: fumarate hydratase (EC 4.2.1.2). Genes: fumC (Mycch_4063, I4BNC8)
  (S)-malate = fumarate + H2O [RHEA:12460]

Sub-pathway: oxaloacetate from (S)-malate (quinone route)
Step 1 of 1: malate dehydrogenase (quinone) (EC 1.1.5.4). Genes: mqo (Mycch_2034, I4BHR0)
  (S)-malate + a quinone = a quinol + oxaloacetate [RHEA:46012]

Sub-pathway: isocitrate from oxaloacetate
Step 1 of 2: citrate synthase (unknown stereospecificity) (EC 2.3.3.16); citrate (Si)-synthase (EC 2.3.3.1). Genes: Mycch_4398 (I4BPA0)
  oxaloacetate + acetyl-CoA + H2O = citrate + CoA + H(+) [RHEA:16845]
Step 2 of 2: aconitate hydratase (EC 4.2.1.3); 2-methylisocitrate dehydratase (EC 4.2.1.99). Genes: Mycch_2464 (I4BIY0)
  citrate = D-threo-isocitrate [RHEA:10336]
  (2S,3R)-3-hydroxybutane-1,2,3-tricarboxylate = 2-methyl-cis-aconitate + H2O [RHEA:17941]

Not placed at a step:
Other members. Genes: Mycch_4402 (I4BPA4)

Pathway: tricarboxylic acid cycle (carbohydrate metabolism) in Mycolicibacterium chubuense NBB4.
